IMP biosynthesis via de novo pathway in Velocimicrobium porci

Class: Purine metabolism. Proteins placed by automatic annotation (unreviewed entries).

Sub-pathway: IMP from 5-formamido-1-(5-phospho-D-ribosyl)imidazole-4-carboxamide
Step 1 of 1: IMP cyclohydrolase (EC 3.5.4.10); phosphoribosylaminoimidazolecarboxamide formyltransferase (EC 2.1.2.3). Genes: purH (FYJ58_01360, A0A6L5XV02)
  IMP + H2O = 5-formamido-1-(5-phospho-D-ribosyl)imidazole-4-carboxamide [RHEA:18445]
  (6R)-10-formyltetrahydrofolate + 5-amino-1-(5-phospho-beta-D-ribosyl)imidazole-4-carboxamide = 5-formamido-1-(5-phospho-D-ribosyl)imidazole-4-carboxamide + (6S)-5,6,7,8-tetrahydrofolate [RHEA:22192]

Sub-pathway: N(1)-(5-phospho-D-ribosyl)glycinamide from 5-phospho-alpha-D-ribose 1-diphosphate
Step 1 of 2: amidophosphoribosyltransferase (EC 2.4.2.14). Genes: purF (FYJ58_06345, A0A6L5XYA7)
  5-phospho-beta-D-ribosylamine + L-glutamate + diphosphate = 5-phospho-alpha-D-ribose 1-diphosphate + L-glutamine + H2O [RHEA:14905]
Step 2 of 2: phosphoribosylamine--glycine ligase (EC 6.3.4.13). Genes: purD (FYJ58_00780, A0A6L5XV92)
  5-phospho-beta-D-ribosylamine + glycine + ATP = N(1)-(5-phospho-beta-D-ribosyl)glycinamide + ADP + phosphate + H(+) [RHEA:17453]

Sub-pathway: N(2)-formyl-N(1)-(5-phospho-D-ribosyl)glycinamide from N(1)-(5-phospho-D-ribosyl)glycinamide (10-formyl THF route)
Step 1 of 1: phosphoribosylglycinamide formyltransferase 1 (EC 2.1.2.2). Genes: purN (FYJ58_00785, A0A6L5XVQ2)
  N(1)-(5-phospho-beta-D-ribosyl)glycinamide + (6R)-10-formyltetrahydrofolate = N(2)-formyl-N(1)-(5-phospho-beta-D-ribosyl)glycinamide + (6S)-5,6,7,8-tetrahydrofolate + H(+) [RHEA:15053]

Sub-pathway: 5-amino-1-(5-phospho-D-ribosyl)imidazole from N(2)-formyl-N(1)-(5-phospho-D-ribosyl)glycinamide
Step 2 of 2: phosphoribosylformylglycinamidine cyclo-ligase (EC 6.3.3.1). Genes: purM (FYJ58_00790, A0A6L5XV00)
  2-formamido-N(1)-(5-O-phospho-beta-D-ribosyl)acetamidine + ATP = 5-amino-1-(5-phospho-beta-D-ribosyl)imidazole + ADP + phosphate + H(+) [RHEA:23032]

Sub-pathway: 5-amino-1-(5-phospho-D-ribosyl)imidazole-4-carboxylate from 5-amino-1-(5-phospho-D-ribosyl)imidazole (N5-CAIR route)
Step 2 of 2: 5-(carboxyamino)imidazole ribonucleotide mutase (EC 5.4.99.18). Genes: purE (FYJ58_00815, A0A6L5XUZ4)
  5-carboxyamino-1-(5-phospho-D-ribosyl)imidazole + H(+) = 5-amino-1-(5-phospho-D-ribosyl)imidazole-4-carboxylate [RHEA:13193]

Sub-pathway: 5-amino-1-(5-phospho-D-ribosyl)imidazole-4-carboxamide from 5-amino-1-(5-phospho-D-ribosyl)imidazole-4-carboxylate
Step 1 of 2: phosphoribosylaminoimidazolesuccinocarboxamide synthase (EC 6.3.2.6). Genes: purC (FYJ58_06340, A0A6L5XXB4)
  5-amino-1-(5-phospho-D-ribosyl)imidazole-4-carboxylate + L-aspartate + ATP = (2S)-2-[5-amino-1-(5-phospho-beta-D-ribosyl)imidazole-4-carboxamido]succinate + ADP + phosphate + 2 H(+) [RHEA:22628]
Step 2 of 2: adenylosuccinate lyase (EC 4.3.2.2). Genes: FYJ58_06350 (A0A6L5XZ61)
  (2S)-2-[5-amino-1-(5-phospho-beta-D-ribosyl)imidazole-4-carboxamido]succinate = 5-amino-1-(5-phospho-beta-D-ribosyl)imidazole-4-carboxamide + fumarate [RHEA:23920]
  N(6)-(1,2-dicarboxyethyl)-AMP = fumarate + AMP [RHEA:16853]
